Organism: Oryza brachyantha
Source: MapMan bin assignment (PLAZA 5.0)

Genes assigned to this bin (1):
- LOC102720072 (uncharacterized protein At4g33100)

MapMan bin: Lipid metabolism > glycerolipid biosynthesis > phosphatidylethanolamine > mitochondrial phosphatidylserine decarboxylation pathway > phosphatidylserine-transfer-dependent route > UPS2-Mdm35 phospholipid transfer complex > component Mdm35
Identifier: 5.2.4.3.1.1.2
Parent bin: Lipid metabolism > glycerolipid biosynthesis > phosphatidylethanolamine > mitochondrial phosphatidylserine decarboxylation pathway > phosphatidylserine-transfer-dependent route > UPS2-Mdm35 phospholipid transfer complex
